Organism: Solanum tuberosum
Source: MapMan bin assignment (PLAZA 5.0)

Classical (2):
- LOC102595302 (protein-tyrosine-phosphatase PTP1-like)
- PGSC0003DMG400026120

Subgroup 2 (1):
LOC102598282

Subgroup 3 (2):
LOC102600661, PGSC0003DMG400019995

Atypical (5):
LOC102582305, LOC102584322, LOC102595747, LOC102605767, PGSC0003DMG400027222

MapMan bin: Protein modification > phosphorylation > protein tyrosine phosphatase (PTP) superfamily
Identifier: 18.4.24
Parent bin: Protein modification > phosphorylation
Child terms with annotated genes: Protein modification > phosphorylation > protein tyrosine phosphatase (PTP) superfamily > classical PTP phosphatase (2); Protein modification > phosphorylation > protein tyrosine phosphatase (PTP) superfamily > PTP phosphatase (LMW) (1); Protein modification > phosphorylation > protein tyrosine phosphatase (PTP) superfamily > PTP phosphatase (SSU72) (2); Protein modification > phosphorylation > protein tyrosine phosphatase (PTP) superfamily > atypical PTP phosphatase (PFA-DSP) (5)
